MapMan bin: Coenzyme metabolism > coenzyme A biosynthesis > pantothenate biosynthesis
Species: Eucalyptus grandis
Database: MapMan bin assignment (PLAZA 5.0)
Identifier: 7.4.1
Parent bin: Coenzyme metabolism > coenzyme A biosynthesis
Child terms with annotated genes: Coenzyme metabolism > coenzyme A biosynthesis > pantothenate biosynthesis > ketopantoate hydroxymethyltransferase (3); Coenzyme metabolism > coenzyme A biosynthesis > pantothenate biosynthesis > pantoate:beta-alanine ligase (1)

Coenzyme metabolism > coenzyme A biosynthesis > pantothenate biosynthesis > ketopantoate hydroxymethyltransferase (3):
Eucgr.B01986, LOC104432329, Eucgr.B01984

Coenzyme metabolism > coenzyme A biosynthesis > pantothenate biosynthesis > pantoate:beta-alanine ligase (1):
- LOC104456547 (pantoate--beta-alanine ligase)
